AGORA2 Natranaerovirga hydrolytica DSM 24176: Fatty acid oxidation
Organism: Natranaerovirga hydrolytica DSM 24176
3 reactions and 4 genes.
Reactions are grouped by the subsystem they have in other AGORA2 strains.

1. Acetyl Coenzyme A Carboxylase (ACCOAC), EC 6.4.1.2
   Acetyl-CoA + ATP + Bicarbonate -> ADP + H+ + Malonyl-CoA + phosphate  (cytoplasm)
   Genes: Natranaerovirga_hydrolytica_DSM_24176__.RAST.CDS.274

2. Malonyl Coenzyme A-Acp Transacylase (MCOATA), EC 2.3.1.85
   acyl carrier protein + Malonyl-CoA <-> CoA + Malonyl-[acyl-carrier protein]  (cytoplasm)
   Genes: Natranaerovirga_hydrolytica_DSM_24176__.RAST.CDS.2664

3. Acetyl Coenzyme A Acp Transacylase (ACOATA), EC 2.3.1.38
   acyl carrier protein + Acetyl-CoA <-> Acetyl-ACP + CoA  (cytoplasm)
   Genes: Natranaerovirga_hydrolytica_DSM_24176__.RAST.CDS.2662 and Natranaerovirga_hydrolytica_DSM_24176__.RAST.CDS.2667

Genes: Natranaerovirga_hydrolytica_DSM_24176__.RAST.CDS.274, Natranaerovirga_hydrolytica_DSM_24176__.RAST.CDS.2662, Natranaerovirga_hydrolytica_DSM_24176__.RAST.CDS.2667, Natranaerovirga_hydrolytica_DSM_24176__.RAST.CDS.2664